A KEGG organism pathway
Organism: Sneathiella marina (Prokaryotes > Bacteria > Alphaproteobacteria > Sneathiella)
Projected from a reference pathway through KEGG orthologs, so not all of it need apply to this organism.

## Reaction sequence 1
1. Pyruvate + Thiamin diphosphate => 2-(alpha-Hydroxyethyl)thiamine diphosphate. Pyruvate + Thiamin diphosphate <=> 2-(alpha-Hydroxyethyl)thiamine diphosphate + CO2 (R00014, EC 1.2.4.1). Catalysed by pyruvate dehydrogenase E1 component subunit alpha: pdhA (NBZ79_10345); pyruvate dehydrogenase E1 component subunit beta: NBZ79_10340.
2. 2-(alpha-Hydroxyethyl)thiamine diphosphate + Enzyme N6-(lipoyl)lysine <=> [Dihydrolipoyllysine-residue acetyltransferase] S-acetyldihydrolipoyllysine + Thiamin diphosphate (R03270, EC 1.2.4.1). Catalysed by pyruvate dehydrogenase E1 component subunit alpha: pdhA; pyruvate dehydrogenase E1 component subunit beta: NBZ79_10340.
3. [Dihydrolipoyllysine-residue acetyltransferase] S-acetyldihydrolipoyllysine => Acetyl-CoA + Enzyme N6-(dihydrolipoyl)lysine. Acetyl-CoA + Enzyme N6-(dihydrolipoyl)lysine <=> CoA + [Dihydrolipoyllysine-residue acetyltransferase] S-acetyldihydrolipoyllysine (R02569, EC 2.3.1.12). Catalysed by pyruvate dehydrogenase E2 component (dihydrolipoyllysine-residue acetyltransferase): NBZ79_10335.
  Alternative to steps 1-3: Pyruvate => Acetyl-CoA. Pyruvate + CoA + NAD+ <=> Acetyl-CoA + CO2 + NADH + H+ (R00209, EC 1.2.1.104). Catalysed by pyruvate dehydrogenase E1 component subunit alpha: pdhA; pyruvate dehydrogenase E1 component subunit beta: NBZ79_10340; dihydrolipoyl dehydrogenase: lpdA (NBZ79_01630), lpdA (NBZ79_10330); pyruvate dehydrogenase E2 component (dihydrolipoyllysine-residue acetyltransferase): NBZ79_10335.
4. Enzyme N6-(dihydrolipoyl)lysine <=> Enzyme N6-(lipoyl)lysine. Enzyme N6-(dihydrolipoyl)lysine + NAD+ <=> Enzyme N6-(lipoyl)lysine + NADH + H+ (R07618, EC 1.8.1.4). Catalysed by dihydrolipoyl dehydrogenase: lpdA.

## Reaction sequence 2
1. Octanoyl-[acp] => [Lipoyl-carrier protein E2]-N6-octanoyl-L-lysine. Octanoyl-[acp] + Lipoyl-carrier protein E2 <=> [Lipoyl-carrier protein E2]-N6-octanoyl-L-lysine + Acyl-carrier protein (R12427, EC 2.3.1.181). Catalysed by lipoyl(octanoyl) transferase: lipB (NBZ79_13725).
2. [Lipoyl-carrier protein E2]-N6-octanoyl-L-lysine => Enzyme N6-(dihydrolipoyl)lysine. [Lipoyl-carrier protein E2]-N6-octanoyl-L-lysine + [Fe-S] cluster scaffold protein carrying a [4Fe-4S]2+ cluster + 2 S-Adenosyl-L-methionine + 2 Reduced [2Fe-2S] ferredoxin + 8 H+ <=> Enzyme N6-(dihydrolipoyl)lysine + [Fe-S] cluster scaffold protein + 2 Hydrogen sulfide + 4 Fe2+ + 2 L-Methionine + 2 5'-Deoxyadenosine + 2 Oxidized [2Fe-2S] ferredoxin (R12423, EC 2.8.1.8). Catalysed by lipoyl synthase: lipA (NBZ79_10325).
3. From the substrate of step 1: Octanoyl-[acp] => [Glycine cleavage system H]-N6-octanoyl-L-lysine. Octanoyl-[acp] + Glycine cleavage system H <=> [Glycine cleavage system H]-N6-octanoyl-L-lysine + Acyl-carrier protein (R12428, EC 2.3.1.181). Catalysed by lipoyl(octanoyl) transferase: lipB.
4. [Glycine cleavage system H]-N6-octanoyl-L-lysine => Dihydrolipoylprotein. [Glycine cleavage system H]-N6-octanoyl-L-lysine + [Fe-S] cluster scaffold protein carrying a [4Fe-4S]2+ cluster + 2 S-Adenosyl-L-methionine + 2 Reduced [2Fe-2S] ferredoxin + 8 H+ <=> Dihydrolipoylprotein + [Fe-S] cluster scaffold protein + 2 Hydrogen sulfide + 4 Fe2+ + 2 L-Methionine + 2 5'-Deoxyadenosine + 2 Oxidized [2Fe-2S] ferredoxin (R12424, EC 2.8.1.8). Catalysed by lipoyl synthase: lipA.

## Reaction sequence 3
1. Glycine + Lipoylprotein <=> [Protein]-S8-aminomethyldihydrolipoyllysine + CO2 (R03425, EC 1.4.4.2). Catalysed by glycine cleavage system P protein (glycine dehydrogenase) subunit 1: gcvPA (NBZ79_04225); glycine cleavage system P protein (glycine dehydrogenase) subunit 2: gcvPB (NBZ79_04230).
2. [Protein]-S8-aminomethyldihydrolipoyllysine + Tetrahydrofolate <=> Dihydrolipoylprotein + 5,10-Methylenetetrahydrofolate + Ammonia (R04125, EC 2.1.2.10). Catalysed by glycine cleavage system T protein (aminomethyltransferase): gcvT (NBZ79_04215).
3. Dihydrolipoylprotein <=> Lipoylprotein. Dihydrolipoylprotein + NAD+ <=> Lipoylprotein + NADH + H+ (R03815, EC 1.8.1.4). Catalysed by dihydrolipoyl dehydrogenase: lpdA.
4. From the substrate of step 2: Glycine + Tetrahydrofolate => Ammonia + 5,10-Methylenetetrahydrofolate. Glycine + Tetrahydrofolate + NAD+ <=> 5,10-Methylenetetrahydrofolate + Ammonia + CO2 + NADH + H+ (R01221, EC 1.4.1.27). Catalysed by glycine cleavage system P protein (glycine dehydrogenase) subunit 1: gcvPA; glycine cleavage system P protein (glycine dehydrogenase) subunit 2: gcvPB; dihydrolipoyl dehydrogenase: lpdA; glycine cleavage system T protein (aminomethyltransferase): gcvT; glycine cleavage system H protein: gcvH (NBZ79_04220).

## Further reactions
  2-Oxoglutarate + Thiamin diphosphate => 3-Carboxy-1-hydroxypropyl-ThPP. 2-Oxoglutarate + Thiamin diphosphate <=> 3-Carboxy-1-hydroxypropyl-ThPP + CO2 (R00621, EC 1.2.4.2). Catalysed by 2-oxoglutarate dehydrogenase E1 component: NBZ79_01620.
  3-Carboxy-1-hydroxypropyl-ThPP + Enzyme N6-(lipoyl)lysine <=> [Dihydrolipoyllysine-residue succinyltransferase] S-succinyldihydrolipoyllysine + Thiamin diphosphate (R03316, EC 1.2.4.2). Catalysed by 2-oxoglutarate dehydrogenase E1 component: NBZ79_01620.
  [Dihydrolipoyllysine-residue succinyltransferase] S-glutaryldihydrolipoyllysine => Enzyme N6-(dihydrolipoyl)lysine + Glutaryl-CoA. Glutaryl-CoA + Enzyme N6-(dihydrolipoyl)lysine <=> CoA + [Dihydrolipoyllysine-residue succinyltransferase] S-glutaryldihydrolipoyllysine (R02571, EC 2.3.1.61). Catalysed by 2-oxoglutarate dehydrogenase E2 component (dihydrolipoamide succinyltransferase): odhB (NBZ79_01625).
  [Dihydrolipoyllysine-residue succinyltransferase] S-succinyldihydrolipoyllysine => Succinyl-CoA + Enzyme N6-(dihydrolipoyl)lysine. Succinyl-CoA + Enzyme N6-(dihydrolipoyl)lysine <=> CoA + [Dihydrolipoyllysine-residue succinyltransferase] S-succinyldihydrolipoyllysine (R02570, EC 2.3.1.61). Catalysed by 2-oxoglutarate dehydrogenase E2 component (dihydrolipoamide succinyltransferase): odhB.

This pathway is Lipoic acid metabolism - Sneathiella marina.
KEGG pathway snea00785
Class: Metabolism > Metabolism of cofactors and vitamins

## Modules complete in this genome
  Glycine cleavage system (M00621)
  Pyruvate oxidation, pyruvate => acetyl-CoA (M00307)
  Lipoic acid biosynthesis, plants and bacteria, octanoyl-ACP => dihydrolipoyl-E2/H (M00881)
